Adenosylcobalamin biosynthesis in Mycobacterium ostraviense

Class: Cofactor biosynthesis. Proteins placed by automatic annotation (unreviewed entries).

Sub-pathway: cob(II)yrinate a,c-diamide from precorrin-2 (aerobic route)
Step 9 of 10: hydrogenobyrinic acid a,c-diamide synthase (glutamine-hydrolyzing) (EC 6.3.5.9). Genes: cobB (A4G28_22650, A0A163RQU5)
  hydrogenobyrinate + 2 L-glutamine + 2 ATP + 2 H2O = hydrogenobyrinate a,c-diamide + 2 L-glutamate + 2 ADP + 2 phosphate + 2 H(+) [RHEA:12544]

Sub-pathway: adenosylcobalamin from cob(II)yrinate a,c-diamide
Step 2 of 7: corrinoid adenosyltransferase (EC 2.5.1.17). Genes: A4G28_06155 (A0A164AWQ7)
  2 cob(II)yrinate a,c diamide + reduced [electron-transfer flavoprotein] + 2 ATP = 2 adenosylcob(III)yrinate a,c-diamide + 2 triphosphate + oxidized [electron-transfer flavoprotein] + 3 H(+) [RHEA:11528]
  2 cob(II)alamin + reduced [electron-transfer flavoprotein] + 2 ATP = 2 adenosylcob(III)alamin + 2 triphosphate + oxidized [electron-transfer flavoprotein] + 3 H(+) [RHEA:28671]
Step 5 of 7: adenosylcobinamide-phosphate guanylyltransferase (EC 2.7.7.62); adenosylcobinamide kinase (EC 2.7.1.156). Genes: A4G28_02580 (A0A163X8V0)
  adenosylcob(III)inamide phosphate + GTP + H(+) = adenosylcob(III)inamide-GDP + diphosphate [RHEA:22712]
  adenosylcob(III)inamide + GTP = adenosylcob(III)inamide phosphate + GDP + H(+) [RHEA:15765]
  adenosylcob(III)inamide + ATP = adenosylcob(III)inamide phosphate + ADP + H(+) [RHEA:15769]
Step 5 of 7: adenosylcobinamide-phosphate guanylyltransferase (EC 2.7.7.62); adenosylcobinamide kinase (EC 2.7.1.156). Genes: A4G28_18845 (A0A164A480)
  adenosylcob(III)inamide phosphate + GTP + H(+) = adenosylcob(III)inamide-GDP + diphosphate [RHEA:22712]
  adenosylcob(III)inamide + ATP = adenosylcob(III)inamide phosphate + ADP + H(+) [RHEA:15769]
  adenosylcob(III)inamide + GTP = adenosylcob(III)inamide phosphate + GDP + H(+) [RHEA:15765]
Step 7 of 7: adenosylcobinamide-GDP ribazoletransferase (EC 2.7.8.26). Genes: cobS (A4G28_02590, A0A163X8Y4)
  alpha-ribazole 5'-phosphate + adenosylcob(III)inamide-GDP = adenosylcob(III)alamin 5'-phosphate + GMP + H(+) [RHEA:23560]
  alpha-ribazole + adenosylcob(III)inamide-GDP = adenosylcob(III)alamin + GMP + H(+) [RHEA:16049]

Not placed at a step:
Other members. Genes: cobQ (A4G28_22485, A0A163RPS4), A4G28_01855 (A0A163UDR3), A4G28_01875 (A0A163UDT7), A4G28_01880 (A0A163UDV4), A4G28_01850 (A0A163UDX7), A4G28_01845 (A0A163UDY6)
